Organism: Streptosporangium roseum DSM 43021, genome GCF_000024865.1 (Actinomycetota); 26 of 67 orthologous groups of one pathway present.

- DusA, tRNA-dihydrouridine synthase (COG0042; EC 1.3.1.91): SROS_RS29975 (WP_012892669.1, 373 aa)
  (1) 5,6-dihydrouridine(20) in tRNA + NADP(+) = uridine(20) in tRNA + NADPH + H(+). (2) 5,6-dihydrouridine(20) in tRNA + NAD(+) = uridine(20) in tRNA + NADH + H(+)
- MiaA, tRNA A37 N6-isopentenylltransferase MiaA (COG0324; EC 2.5.1.75): SROS_RS10805 (WP_012888961.1, 301 aa)
  adenosine(37) in tRNA + dimethylallyl diphosphate = N(6)-dimethylallyladenosine(37) in tRNA + diphosphate
- MiaB, tRNA A37 methylthiotransferase MiaB (COG0621; EC 2.8.4.3): SROS_RS10505 (WP_012888901.1, 469 aa), SROS_RS10765 (WP_043651772.1, 498 aa)
  N(6)-dimethylallyladenosine(37) in tRNA + (sulfur carrier)-SH + AH2 + 2 S-adenosyl-L-methionine = 2-methylsulfanyl-N(6)-dimethylallyladenosine(37) in tRNA + (sulfur carrier)-H + 5'-deoxyadenosine + L-methionine + A + S-adenosyl-L-homocysteine + 2 H(+)
- TsaB, tRNA A37 threonylcarbamoyladenosine modification protein TsaB (COG1214): SROS_RS05485 (WP_012887890.1, 227 aa)
- TsaC, tRNA A37 threonylcarbamoyladenosine synthetase subunit TsaC/SUA5/YrdC (COG0009; EC 2.7.7.87): SROS_RS07970 (WP_012888394.1, 221 aa), SROS_RS17525 (WP_012890286.1, 206 aa)
  L-threonine + hydrogencarbonate + ATP = L-threonylcarbamoyladenylate + diphosphate + H2O
- TsaD, tRNA A37 threonylcarbamoyltransferase TsaD (COG0533; EC 2.3.1.234): SROS_RS05495 (WP_012887892.1, 343 aa)
  L-threonylcarbamoyladenylate + adenosine(37) in tRNA = N(6)-L-threonylcarbamoyladenosine(37) in tRNA + AMP + H(+)
- TsaE, tRNA A37 threonylcarbamoyladenosine biosynthesis protein TsaE (COG0802): SROS_RS05470 (WP_086012333.1, 138 aa)
- TrmD, tRNA G37 N-methylase TrmD (COG0336; EC 2.1.1.228): SROS_RS08825 (WP_012888564.1, 255 aa)
  guanosine(37) in tRNA + S-adenosyl-L-methionine = N(1)-methylguanosine(37) in tRNA + S-adenosyl-L-homocysteine + H(+)
- MnmA, tRNA U34 2-thiouridine synthase MnmA/TrmU, contains the PP-loop ATPase domain (COG0482; EC 2.8.1.13): SROS_RS39100 (WP_012894493.1, 356 aa)
  S-sulfanyl-L-cysteinyl-[protein] + uridine(34) in tRNA + AH2 + ATP = 2-thiouridine(34) in tRNA + L-cysteinyl-[protein] + A + AMP + diphosphate + H(+)
- PcnB, tRNA nucleotidyltransferase/poly(A) polymerase (COG0617; EC 2.7.7.72): SROS_RS45245 (WP_052317172.1, 466 aa)
  a tRNA precursor + 2 CTP + ATP = a tRNA with a 3' CCA end + 3 diphosphate
- QueA, S-adenosylmethionine:tRNA-ribosyltransferase-isomerase (queuine synthetase) (COG0809; EC 2.4.99.17): SROS_RS02375 (WP_012887276.1, 371 aa)
  7-aminomethyl-7-carbaguanosine(34) in tRNA + S-adenosyl-L-methionine = epoxyqueuosine(34) in tRNA + adenine + L-methionine + 2 H(+)
- Gcd14, tRNA A58 N-methylase Trm61 (COG2519; EC 2.1.1.220): SROS_RS28395 (WP_012892362.1, 289 aa)
  adenosine(58) in tRNA + S-adenosyl-L-methionine = N(1)-methyladenosine(58) in tRNA + S-adenosyl-L-homocysteine + H(+)
- SpoU, tRNA G18 (ribose-2'-O)-methylase SpoU (COG0566; EC 2.1.1.34): SROS_RS04635 (WP_012887720.1, 322 aa), SROS_RS26520 (WP_012891998.1, 186 aa), SROS_RS29355 (WP_012892551.1, 276 aa), SROS_RS36900 (WP_012894051.1, 292 aa), SROS_RS43840 (WP_245564508.1, 310 aa)
  guanosine(18) in tRNA + S-adenosyl-L-methionine = 2'-O-methylguanosine(18) in tRNA + S-adenosyl-L-homocysteine + H(+)
- TadA, tRNA(Arg) A34 adenosine deaminase TadA (COG0590; EC 3.5.4.33): SROS_RS15960 (WP_281048030.1, 182 aa), SROS_RS20025 (WP_012890772.1, 159 aa), SROS_RS22170 (WP_012891172.1, 141 aa), SROS_RS23550 (WP_012891414.1, 167 aa), SROS_RS39370 (WP_012894544.1, 157 aa), SROS_RS45005 (WP_043658340.1, 147 aa)
  adenosine(34) in tRNA + H2O + H(+) = inosine(34) in tRNA + NH4(+)
- RluF, tRNA(Tyr)-35 pseudouridylate synthase RluF (COG1187): SROS_RS14520 (WP_012889695.1, 621 aa)
- TilS, tRNA(Ile)-lysidine synthase TilS/MesJ or tRNA-C32 2-thiocytidine synthase TtcA (COG0037; EC 6.3.4.19;EC 2.8.1.-): SROS_RS44310 (WP_012895523.1, 337 aa)
  cytidine(34) in tRNA(Ile2) + L-lysine + ATP = lysidine(34) in tRNA(Ile2) + AMP + diphosphate + H(+)
- Trm4, tRNA-C34 or C48 C5-methylase Trm4/Trm9 (COG0144; EC:2.1.1.229;EC 2.1.1.-): SROS_RS13690 (WP_012889529.1, 515 aa)
  5-(carboxymethyl)uridine(34) in tRNA + S-adenosyl-L-methionine = 5-(2-methoxy-2-oxoethyl)uridine(34) in tRNA + S-adenosyl-L-homocysteine
- TrmA, tRNA/tmRNA/rRNA uracil-C5-methylase, TrmA/RlmC/RlmD family (COG2265; EC 2.1.1.35;EC 2.1.1.189;EC 2.1.1.190): SROS_RS32630 (WP_012893197.1, 415 aa)
  uridine(54) in tRNA + S-adenosyl-L-methionine = 5-methyluridine(54) in tRNA + S-adenosyl-L-homocysteine + H(+); uridine(747) in 23S rRNA + S-adenosyl-L-methionine = 5-methyluridine(747) in 23S rRNA + S-adenosyl-L-homocysteine + H(+); uridine(1939) in 23S rRNA + S-adenosyl-L-methionine = 5-methyluridine(1939) in 23S rRNA + S-adenosyl-L-homocysteine + H(+)
- CmoB, tRNA-U34 carboxymethyltransferase CmoB (COG0500; EC 2.5.1.-): SROS_RS20220 (WP_012890811.1, 337 aa), SROS_RS31395 (WP_043653305.1, 186 aa)
- CmoM, tRNA-U34 5-carboxymethoxyuridine methylase CmoM (COG2227; EC:2.1.1.-): SROS_RS10185 (WP_012888838.1, 247 aa), SROS_RS13830 (WP_012889557.1, 252 aa), SROS_RS22445 (WP_012891225.1, 208 aa), SROS_RS25135 (WP_012891721.1, 200 aa), SROS_RS25645 (WP_012891824.1, 252 aa), SROS_RS26580 (WP_012892010.1, 355 aa), SROS_RS32610 (WP_043653370.1, 505 aa), SROS_RS35200 (WP_012893715.1, 228 aa), SROS_RS43275 (WP_012895317.1, 261 aa)
- TapT, tRNA-U47 aminocarboxypropyltransferase TapT (COG1187; EC:2.5.1.25): SROS_RS14520 (WP_012889695.1, 621 aa)
  a uridine in tRNA + S-adenosyl-L-methionine = a 3-[(3S)-3-amino-3-carboxypropyl]uridine in tRNA + S-methyl-5'-thioadenosine + H(+)
- TrmN6, tRNA1(Val) A37 N6-methylase TrmN6 (COG4123; EC 2.1.1.223): SROS_RS03100 (WP_012887422.1, 252 aa)
  adenosine(37) in tRNA1(Val) + S-adenosyl-L-methionine = N(6)-methyladenosine(37) in tRNA1(Val) + S-adenosyl-L-homocysteine + H(+)
- TrmO, tRNA (Thr-GGU) A37 N6-methylase (COG1720; EC 2.1.1.-): SROS_RS15190 (WP_012889825.1, 155 aa), SROS_RS21035 (WP_012890963.1, 156 aa)
- TrmR, tRNA 5-hydroxyU34 O-methylase TrmR/YrrM (COG4122; EC 2.1.1.-): SROS_RS38765 (WP_043653818.1, 217 aa), SROS_RS39820 (WP_043653892.1, 215 aa), SROS_RS40645 (WP_012894791.1, 216 aa), SROS_RS43580 (WP_012895381.1, 215 aa)
- TruA, tRNA-U38,U39,U40 pseudouridine synthase TruA (COG0101; EC 5.4.99.12): SROS_RS52695 (WP_012887864.1, 360 aa)
  uridine(38/39/40) in tRNA = pseudouridine(38/39/40) in tRNA
- TruB, tRNA-U55 pseudouridine synthase TruB (COG0130; EC 5.4.99.25): SROS_RS10250 (WP_012888850.1, 299 aa)
  uridine(55) in tRNA = pseudouridine(55) in tRNA
Not found in this genome: MiaE (COG4445), TcdA (COG1179), Bud32 (COG3642), Pcc1 (COG2892), Trm11 (COG1041), TrmB (COG0220), MnmC (COG4121), MnmE (COG0486), MnmG (COG0445), QueC (COG0603), QueD (COG0720), QueE (COG0602), QueFC (COG0780), QueG (COG1600), CCA1 (COG1746), Cgi121 (COG1617), Pus10 (COG1258), SEN2 (COG1676), SelU (COG2603), Tan1 (COG1818), Tgt (COG0343), Thg1 (COG4021), TiaS (COG1571), TmcA (COG1444), TmcAL (COG1323), Trl1 (COG5324), Trm5 (COG2520), Trm7 (COG0293), TrmFO (COG1206), TrmJ (COG0565), Dcm (COG0270), TrmK (COG2384), TrmL (COG0219), TrmY (COG1901), Trm1 (COG1867), Trm10 (COG2419), Trm14 (COG0116), TruD (COG0585), Tyw1 (COG0731), Tyw3 (COG1590),  (COG2117)

Pathway or system: tRNA modification.
